# Cell cycle organisation > mitosis and meiosis > metaphase to anaphase transition > Anaphase-Promoting Complex/Cyclosome (APC/C)-dependent ubiquitination > APC/C E3 ubiquitin protein ligase complex > arc lamp subcomplex

Organism: Tripterygium wilfordii
Source: MapMan bin assignment (PLAZA 5.0)

Cell cycle organisation > mitosis and meiosis > metaphase to anaphase transition > Anaphase-Promoting Complex/Cyclosome (APC/C)-dependent ubiquitination > APC/C E3 ubiquitin protein ligase complex > arc lamp subcomplex > component APC3 (1):
TWI32G1357

Cell cycle organisation > mitosis and meiosis > metaphase to anaphase transition > Anaphase-Promoting Complex/Cyclosome (APC/C)-dependent ubiquitination > APC/C E3 ubiquitin protein ligase complex > arc lamp subcomplex > component APC6 (1):
TWI38G1771

Cell cycle organisation > mitosis and meiosis > metaphase to anaphase transition > Anaphase-Promoting Complex/Cyclosome (APC/C)-dependent ubiquitination > APC/C E3 ubiquitin protein ligase complex > arc lamp subcomplex > component APC7 (1):
- TWI09G0274

Cell cycle organisation > mitosis and meiosis > metaphase to anaphase transition > Anaphase-Promoting Complex/Cyclosome (APC/C)-dependent ubiquitination > APC/C E3 ubiquitin protein ligase complex > arc lamp subcomplex > component APC8 (1):
TWI60G0736

Identifier: 13.3.3.1.1.2
Parent bin: Cell cycle organisation > mitosis and meiosis > metaphase to anaphase transition > Anaphase-Promoting Complex/Cyclosome (APC/C)-dependent ubiquitination > APC/C E3 ubiquitin protein ligase complex
Child terms with annotated genes: Cell cycle organisation > mitosis and meiosis > metaphase to anaphase transition > Anaphase-Promoting Complex/Cyclosome (APC/C)-dependent ubiquitination > APC/C E3 ubiquitin protein ligase complex > arc lamp subcomplex > component APC3 (1); Cell cycle organisation > mitosis and meiosis > metaphase to anaphase transition > Anaphase-Promoting Complex/Cyclosome (APC/C)-dependent ubiquitination > APC/C E3 ubiquitin protein ligase complex > arc lamp subcomplex > component APC6 (1); Cell cycle organisation > mitosis and meiosis > metaphase to anaphase transition > Anaphase-Promoting Complex/Cyclosome (APC/C)-dependent ubiquitination > APC/C E3 ubiquitin protein ligase complex > arc lamp subcomplex > component APC7 (1); Cell cycle organisation > mitosis and meiosis > metaphase to anaphase transition > Anaphase-Promoting Complex/Cyclosome (APC/C)-dependent ubiquitination > APC/C E3 ubiquitin protein ligase complex > arc lamp subcomplex > component APC8 (1)
